Pathway: Lysine degradation - Pseudanabaenococcus habilitatus
KEGG pathway synp00310
Organism: Pseudanabaenococcus habilitatus (Prokaryotes > Bacteria > Cyanobacteriota > Pseudanabaenococcus)
Projected from a reference pathway through KEGG orthologs, so not all of it need apply to this organism.
Class: Metabolism > Amino acid metabolism

Reactions
* 5-Oxopentanoate <=> Glutarate. 5-Oxopentanoate + NAD+ + H2O <=> Glutarate + NADH + H+ (R02401, EC 1.2.1.20). Catalysed by succinate-semialdehyde dehydrogenase / glutarate-semialdehyde dehydrogenase: Syn7502_03276.
* Enzyme N6-(dihydrolipoyl)lysine => Enzyme N6-(lipoyl)lysine. Enzyme N6-(dihydrolipoyl)lysine + NAD+ <=> Enzyme N6-(lipoyl)lysine + NADH + H+ (R07618, EC 1.8.1.4). Catalysed by dihydrolipoyl dehydrogenase: Syn7502_01065.
* 4-Trimethylammoniobutanal => 4-Trimethylammoniobutanoate. 4-Trimethylammoniobutanal + NAD+ + H2O <=> 4-Trimethylammoniobutanoate + NADH + H+ (R03283, EC 1.2.1.3). Catalysed by aldehyde dehydrogenase (NAD+): Syn7502_00685.
